Purine nucleoside salvage in Polycladomyces abyssicola

Class: Purine metabolism. Proteins placed by automatic annotation (unreviewed entries).

Member: purine-nucleoside phosphorylase (EC 2.4.2.1). Genes: punA (JIR001_14600, A0A8D5ZN82), deoD (JIR001_14590, A0A8D5ZNS3)
  a purine 2'-deoxy-D-ribonucleoside + phosphate = a purine nucleobase + 2-deoxy-alpha-D-ribose 1-phosphate [RHEA:36431]
